A KEGG organism pathway
Organism: Fusobacterium polymorphum (Prokaryotes > Bacteria > Fusobacteriota > Fusobacterium)
Projected from a reference pathway through KEGG orthologs, so not all of it need apply to this organism.

Reaction sequence 1
1) D-Galactose <=> alpha-D-Galactose (R10619, EC 5.1.3.3). Catalysed by aldose 1-epimerase: mro (ERS445057_00359).
2) alpha-D-Galactose => alpha-D-Galactose 1-phosphate. ATP + alpha-D-Galactose <=> ADP + alpha-D-Galactose 1-phosphate (R01092, EC 2.7.1.6). Catalysed by galactokinase: galK (ERS445057_00015).
3) alpha-D-Galactose 1-phosphate + UDP-glucose <=> UDP-alpha-D-galactose + D-Glucose 1-phosphate. UDP-glucose + alpha-D-Galactose 1-phosphate <=> D-Glucose 1-phosphate + UDP-alpha-D-galactose (R00955, EC 2.7.7.12). Catalysed by UDPglucose--hexose-1-phosphate uridylyltransferase: ERS445057_00014.
4) UDP-alpha-D-galactose <=> UDP-glucose. UDP-glucose <=> UDP-alpha-D-galactose (R00291, EC 5.1.3.2). Catalysed by UDP-glucose 4-epimerase: galE (ERS445057_00013).

Further reactions
- D-Tagatose 6-phosphate <=> D-Tagatose 1,6-bisphosphate. D-Tagatose 6-phosphate + ATP <=> D-Tagatose 1,6-bisphosphate + ADP (R03236, EC 2.7.1.11). Catalysed by 6-phosphofructokinase 1: pfkA (ERS445057_01933).
- D-Tagatose 6-phosphate <=> D-Tagatose 1,6-bisphosphate. CTP + D-Tagatose 6-phosphate <=> CDP + D-Tagatose 1,6-bisphosphate (R03237, EC 2.7.1.11). Catalysed by 6-phosphofructokinase 1: pfkA.
- D-Tagatose 6-phosphate <=> D-Tagatose 1,6-bisphosphate. UTP + D-Tagatose 6-phosphate <=> UDP + D-Tagatose 1,6-bisphosphate (R03238, EC 2.7.1.11). Catalysed by 6-phosphofructokinase 1: pfkA.
- D-Tagatose 6-phosphate <=> D-Tagatose 1,6-bisphosphate. ITP + D-Tagatose 6-phosphate <=> IDP + D-Tagatose 1,6-bisphosphate (R03239, EC 2.7.1.11). Catalysed by 6-phosphofructokinase 1: pfkA.
- alpha-D-Glucose <=> alpha-D-Glucose 6-phosphate. ATP + alpha-D-Glucose <=> ADP + alpha-D-Glucose 6-phosphate (R01786, EC 2.7.1.2). Catalysed by glucokinase: glcK (ERS445057_01030).
- Sucrose => D-Glucose + D-Fructose. Sucrose + H2O <=> D-Fructose + D-Glucose (R00801, EC 3.2.1.26). Catalysed by beta-fructofuranosidase: scrB (ERS445057_00954).
- Raffinose => Melibiose. Raffinose + H2O <=> Melibiose + D-Fructose (R02410, EC 3.2.1.26). Catalysed by beta-fructofuranosidase: scrB.
- Stachyose => D-Gal alpha 1->6D-Gal alpha 1->6D-Glucose. Stachyose + H2O <=> D-Gal alpha 1->6D-Gal alpha 1->6D-Glucose + D-Fructose (R03635, EC 3.2.1.26). Catalysed by beta-fructofuranosidase: scrB.
- D-Glucose 1-phosphate <=> UDP-glucose. UTP + D-Glucose 1-phosphate <=> Diphosphate + UDP-glucose (R00289, EC 2.7.7.9). Catalysed by UTP--glucose-1-phosphate uridylyltransferase: gtaB_1 (ERS445057_00385), gtaB_2 (ERS445057_00922).
- D-Glucose 1-phosphate <=> alpha-D-Glucose 6-phosphate (R00959, EC 5.4.2.2). Catalysed by phosphoglucomutase: pgcA (ERS445057_01690).

The pathway described above: Galactose metabolism - Fusobacterium polymorphum
KEGG pathway fpol00052
Class: Metabolism > Carbohydrate metabolism

Modules complete in this genome
- Galactose degradation, Leloir pathway, galactose => alpha-D-glucose-1P (M00632)
- UDP-Gal biosynthesis, Gal => UDP-Gal (M00554)
